gluconeogenesis III

Organism: Zea mays B97
Source: MaizeGDB_E2P2_B97 E2P2 pathway table (computationally predicted pathway/genome database)

Reactions in order:
1. pyruvate + hydrogen carbonate + ATP => H+ + oxaloacetate + ADP + phosphate (EC 6.4.1.1; PYRUVATE-CARBOXYLASE-RXN)
   no enzyme is linked to this step in the database
2. (S)-malate + NAD+ <=> oxaloacetate + NADH + H+ (EC 1.1.1.37; MALATE-DEH-RXN)
   enzyme: (S)-malate dehydrogenase (NAD(+), oxaloacetate-forming), encoded by Zm00018ab043420, Zm00018ab048290, Zm00018ab061510, Zm00018ab076640, Zm00018ab138650, Zm00018ab159910, Zm00018ab163640, Zm00018ab186080, Zm00018ab230450, Zm00018ab310640, Zm00018ab344120, Zm00018ab348230, Zm00018ab361210
3. oxaloacetate + GTP <=> CO2 + phosphoenolpyruvate + GDP (EC 4.1.1.32; 4.1.1.32-RXN)
   enzyme: phosphoenolpyruvate carboxykinase (GTP), encoded by Zm00018ab011540, Zm00018ab417030, Zm00018ab450870
4. phosphoenolpyruvate + H2O <=> 2-phospho-D-glycerate (EC 4.2.1.11; 2PGADEHYDRAT-RXN)
   enzyme: phosphopyruvate hydratase, encoded by Zm00018ab000380, Zm00018ab012310, Zm00018ab028430, Zm00018ab101150, Zm00018ab141300, Zm00018ab177770, Zm00018ab192330, Zm00018ab214860, Zm00018ab262640, Zm00018ab283200, Zm00018ab292680, Zm00018ab326270, Zm00018ab334640, Zm00018ab365030, Zm00018ab391970, Zm00018ab395800, Zm00018ab416620, Zm00018ab455100, Zm00018ab459610
5. 2-phospho-D-glycerate <=> 3-phospho-D-glycerate (EC 5.4.2.11; RXN-15513)
   enzyme: phosphoglycerate mutase (2,3-diphosphoglycerate-dependent), encoded by Zm00018ab020000, Zm00018ab090940, Zm00018ab176260, Zm00018ab179320, Zm00018ab201910, Zm00018ab378470
6. 3-phospho-D-glycerate + ATP <=> 3-phospho-D-glyceroyl phosphate + ADP (EC 2.7.2.3; PHOSGLYPHOS-RXN)
   enzyme: phosphoglycerate kinase, encoded by Zm00018ab049700, Zm00018ab155460, Zm00018ab242160, Zm00018ab305520, Zm00018ab370140
7. H+ + 3-phospho-D-glyceroyl phosphate + NADH <=> D-glyceraldehyde 3-phosphate + phosphate + NAD+ (EC 1.2.1.12; GAPOXNPHOSPHN-RXN)
   enzyme: glyceraldehyde-3-phosphate dehydrogenase (phosphorylating), encoded by Zm00018ab016610, Zm00018ab083020, Zm00018ab113160, Zm00018ab132630, Zm00018ab179460, Zm00018ab190960, Zm00018ab215330, Zm00018ab242320, Zm00018ab256330, Zm00018ab273050, Zm00018ab445100, Zm00018ab445170, Zm00018ab445210
8. D-glyceraldehyde 3-phosphate <=> glycerone phosphate (EC 5.3.1.1; TRIOSEPISOMERIZATION-RXN)
   enzyme: triose-phosphate isomerase, encoded by Zm00018ab019130, Zm00018ab040330, Zm00018ab089090, Zm00018ab106290, Zm00018ab128110, Zm00018ab272310, Zm00018ab335270, Zm00018ab352070, Zm00018ab362990, Zm00018ab385450
9. glycerone phosphate + D-glyceraldehyde 3-phosphate <=> β-D-fructofuranose 1,6-bisphosphate (EC 4.1.2.13; F16ALDOLASE-RXN)
   enzyme: fructose-bisphosphate aldolase, encoded by Zm00018ab130180, Zm00018ab148760, Zm00018ab152650, Zm00018ab196200, Zm00018ab208620, Zm00018ab294360, Zm00018ab350730, Zm00018ab382850, Zm00018ab404650, Zm00018ab427370, Zm00018ab437470
   follows step 7
10. β-D-fructofuranose 1,6-bisphosphate + H2O => β-D-fructofuranose 6-phosphate + phosphate (EC 3.1.3.11; F16BDEPHOS-RXN; location: periplasm (sensu Gram-negative Bacteria), cytosol)
   enzyme: fructose-bisphosphatase, encoded by Zm00018ab012360, Zm00018ab151340, Zm00018ab288930, Zm00018ab365830, Zm00018ab377340, Zm00018ab407880
11. β-D-fructofuranose 6-phosphate <=> α-D-glucose 6-phosphate (EC 5.3.1.9; PGLUCISOM-RXN)
   enzyme: glucose-6-phosphate isomerase, encoded by Zm00018ab061640, Zm00018ab103510, Zm00018ab330810
12. D-glucopyranose 6-phosphate + H2O => D-glucopyranose + phosphate (EC 3.1.3.58, 3.1.3.9; RXN66-526; location: periplasm (sensu Gram-negative Bacteria))
   enzyme: sugar-terminal-phosphatase, encoded by Zm00018ab068640

Genes (90): Zm00018ab043420, Zm00018ab048290, Zm00018ab061510, Zm00018ab076640, Zm00018ab138650, Zm00018ab159910, Zm00018ab163640, Zm00018ab186080, Zm00018ab230450, Zm00018ab310640, Zm00018ab344120, Zm00018ab348230, Zm00018ab361210, Zm00018ab011540, Zm00018ab417030, Zm00018ab450870, Zm00018ab000380, Zm00018ab012310, Zm00018ab028430, Zm00018ab101150, Zm00018ab141300, Zm00018ab177770, Zm00018ab192330, Zm00018ab214860, Zm00018ab262640, Zm00018ab283200, Zm00018ab292680, Zm00018ab326270, Zm00018ab334640, Zm00018ab365030, Zm00018ab391970, Zm00018ab395800, Zm00018ab416620, Zm00018ab455100, Zm00018ab459610, Zm00018ab020000, Zm00018ab090940, Zm00018ab176260, Zm00018ab179320, Zm00018ab201910, Zm00018ab378470, Zm00018ab049700, Zm00018ab155460, Zm00018ab242160, Zm00018ab305520, Zm00018ab370140, Zm00018ab016610, Zm00018ab083020, Zm00018ab113160, Zm00018ab132630, Zm00018ab179460, Zm00018ab190960, Zm00018ab215330, Zm00018ab242320, Zm00018ab256330, Zm00018ab273050, Zm00018ab445100, Zm00018ab445170, Zm00018ab445210, Zm00018ab019130, Zm00018ab040330, Zm00018ab089090, Zm00018ab106290, Zm00018ab128110, Zm00018ab272310, Zm00018ab335270, Zm00018ab352070, Zm00018ab362990, Zm00018ab385450, Zm00018ab130180, Zm00018ab148760, Zm00018ab152650, Zm00018ab196200, Zm00018ab208620, Zm00018ab294360, Zm00018ab350730, Zm00018ab382850, Zm00018ab404650, Zm00018ab427370, Zm00018ab437470, Zm00018ab012360, Zm00018ab151340, Zm00018ab288930, Zm00018ab365830, Zm00018ab377340, Zm00018ab407880, Zm00018ab061640, Zm00018ab103510, Zm00018ab330810, Zm00018ab068640

Identifier: PWY66-399
Pathway class: Gluconeogenesis
Linked pathways: pyruvate -> L-alanine + 2-oxoglutarate <=> pyruvate + L-glutamate -> (S)-lactate + NAD+ <=> pyruvate + NADH + H+; D-glucopyranose 6-phosphate -> glycogen biosynthesis
Expected taxonomic range: Metazoa
Evidence in the reference record: experimental
References: PMID 11544610, 10448530

Summary (from the reference record of this pathway):
General Background

Blood glucose levels in mammals are maintained during fasting by utilization of liver glycogen stores. When this reserve is depleted, glucose must be generated from non-sugar carbon substrates in the process known as gluconeogenesis. Most of the reactions in the process are the exact reversal of glycolysis reactions. However, the three reactions of glycolysis catalyzed by glucokinase/hexokinase, phosphofructokinase and pyruvate kinase that occur with a free energy change are circumvented during gluconeogenesis by using different enzymes.

Gluconeogenesis in mammals is perfomed primarily in the liver and to a lesser extent in the kidney cortex and intestine. The pathway is considered to start with pyruvate. The liver utilizes mainly lactate (EC 1.1.1.27) and alanine (EC 2.6.1.2) as the pyruvate source [PMID 458501]. Glycerol can also function as a gluconeogenic precursor, entering the pathway at the level of dihydroxyacetone phosphate (EC 2.7.1.30 and EC 1.1.1.8).

Lactate is formed in skeletal muscle cells during anaerobic glycolysis [PMID 14960150]. It is converted to pyruvate by lactate dehydrogenase. The conversion of glucose to lactate and back to glucose is referred to as the Cori cycle [PMID 5355347, 10484349].

In humans, gluconeogenesis occurs during periods of fasting or rigorous exercise. As carbohydrates are limited under these circumstances, it is often associated with ketosis. Hepatic gluconeogenesis is tightly regulated by the opposing actions of insulin and glucagon [PMID 19450513].

About this Pathway

In mammals gluconeogenesis is initiated in the mitochondria with the carboxylation of pyruvate to form oxaloacetate. This reaction is catalyzed by pyruvate carboxylase and requires 1 molecule of ATP [PMID 13840551]. The enzyme is stimulated by high levels of acetyl coA produced by β oxidation of fatty acids and inhibited by high levels of ADP [PMID 9597748].

Most of the remaining steps of gluconeogenesis occur in the cytosol. Since oxaloacetate cannot leave the mitochondria, two enzymes, mitochondrial malate dehydrogenase and cytosolic malate dehydrogenase, form part of a shuttle to transport oxaloacetate from the mitochondria to the cytosol. Oxaloacetate is first reduced to malate in an NADH-dependent reaction catalyzed by mitochondrial malate dehydrogenase. Malate is transported into the cytosol and oxidized back to oxaloacetate by cytosolic malate dehydrogenase [PMID 6849808].

The cytosolic phosphoenolpyruvate decarboxylase decarboxylates and phosphorylates oxaloacetate to form phosphoenolpyruvate at the expense of 1 mole of GTP [PMID 6304730]. The next steps are akin to reverse glycolysis, with the exception of the rate limiting step of gluconeogenesis, the conversion of fructose-1,6-bisphosphate to fructose-6-phosphate, which is catalyzed by the gluconeogenic enzyme fructose-1,6-bisphosphatase [PMID 8387495].

The final step of gluconeogenesis occurs in the lumen of the endoplasmic reticulum, where glucose-6-phosphate is hydrolyzed to glucose by glucose-6-phosphatase [PMID 12093795]. Glucose transporters in the endoplasmic reticulum membrane then shuttle glucose into the cytoplasm [PMID 8211187]. Since many tissues (for example, skeletal muscle) lack glucose-6-phosphatase, in these tissues gluconeogenesis is utilized for the synthesis of glycogen rather than free glucose.
